# Ascorbate and aldarate metabolism - Shewanella khirikhana
KEGG pathway skh00053
Organism: Shewanella khirikhana (Prokaryotes > Bacteria > other Gammaproteobacteria > Shewanella)
Derived from the reference map by orthology, which does not show that the pathway is active here.
Class: Metabolism > Carbohydrate metabolism

## UDP-GlcA/GalA biosynthesis, UDP-Glc => UDP-GlcA => UDP-GalA (module M00999, complete in this genome)
1. UDP-glucose => UDP-glucuronate. UDP-glucose + H2O + 2 NAD+ <=> UDP-glucuronate + 2 NADH + 2 H+ (R00286, EC 1.1.1.22). Catalysed by UDPglucose 6-dehydrogenase: ywqF (STH12_02002).
2. UDP-glucuronate <=> UDP-D-galacturonate (R01385, EC 5.1.3.6). Catalysed by UDP-glucuronate 4-epimerase: STH12_02001.

## Further reactions
- 2,5-Dioxopentanoate <=> 2-Oxoglutarate. 2,5-Dioxopentanoate + NADP+ + H2O <=> 2-Oxoglutarate + NADPH + H+ (R00264, EC 1.2.1.26). Catalysed by 2,5-dioxopentanoate dehydrogenase: aldH (STH12_01172).

## Compounds on the reference map, across all species
Pyruvate; 2-Oxoglutarate; UDP-glucose; Ascorbate; GDP-mannose; myo-Inositol; UDP-glucuronate; D-Glucuronate; D-Arabinose; D-Xylulose 5-phosphate; L-Arabinose; D-Galacturonate; 2,5-Dioxopentanoate; L-Arabinonate; D-Tagaturonate; UDP-D-galacturonate; 3-Dehydro-L-gulonate; D-Arabinono-1,4-lactone; 5-Dehydro-4-deoxy-D-glucarate; 2-Dehydro-3-deoxy-L-arabinonate; L-Gulonate; D-Glucarate; D-Arabinonate; D-Galactarate; L-Gulono-1,4-lactone; Monodehydroascorbate; L-Ribulose 5-phosphate; L-Arabinono-1,4-lactone; L-Galactono-1,4-lactone; 2-Hydroxy-3-oxopropanoate; Threonate; L-Galactose; GDP-L-galactose; D-Glucuronolactone; beta-D-Glucuronoside; 3-Dehydro-L-threonate; L-xylo-Hexulonolactone; L-Xylulose 5-phosphate; 2-Dehydro-3-deoxy-D-xylonate; 2-Dehydro-3-deoxy-D-glucarate; 1-Phospho-alpha-D-galacturonate; (4R,5S)-4,5,6-Trihydroxy-2,3-dioxohexanoate; D-Glucuronate 1-phosphate; L-Xylonate; L-Lyxonate; Dehydroascorbate; Dehydro-D-arabinono-1,4-lactone; 3-Dehydro-L-gulonate 6-phosphate; L-Gulose; L-Gulose 1-phosphate; GDP-L-gulose; beta-L-Galactose 1-phosphate; L-Galactonate; L-Ascorbate 6-phosphate; D-Galactaro-1,5-lactone; D-Galactaro-1,4-lactone; L-Galactono-1,5-lactone

## Modules complete in this genome
- UDP-GlcA/GalA biosynthesis, UDP-Glc => UDP-GlcA => UDP-GalA (M00999)

## Related pathways
- Citrate cycle (TCA cycle); Pentose and glucuronate interconversions; Fructose and mannose metabolism; Amino sugar and nucleotide sugar metabolism; Glyoxylate and dicarboxylate metabolism
